FMN biosynthesis in Kibdelosporangium aridum

Class: Cofactor biosynthesis. Proteins placed by automatic annotation (unreviewed entries).

Sub-pathway: FMN from riboflavin (ATP route)
Step 1 of 1: riboflavin kinase (EC 2.7.1.26); FAD synthase (EC 2.7.7.2). Genes: SAMN05661093_04764 (A0A1Y5XQ70)
  riboflavin + ATP = FMN + ADP + H(+) [RHEA:14357]
  FMN + ATP + H(+) = FAD + diphosphate [RHEA:17237]
